Glycolysis in Falsiruegeria mediterranea M17

Class: Carbohydrate degradation. Proteins placed by automatic annotation (unreviewed entries).

Sub-pathway: D-glyceraldehyde 3-phosphate and glycerone phosphate from D-glucose
Step 2 of 4: glucose-6-phosphate isomerase (EC 5.3.1.9). Genes: pgi (TRM7615_03381, A0A2R8CBT2)
  alpha-D-glucose 6-phosphate = beta-D-fructose 6-phosphate [RHEA:11816]

Sub-pathway: D-glyceraldehyde 3-phosphate from glycerone phosphate
Step 1 of 1: triose-phosphate isomerase (EC 5.3.1.1). Genes: tpiA (TRM7615_00676, A0A2R8C4D1)
  D-glyceraldehyde 3-phosphate = dihydroxyacetone phosphate [RHEA:18585]

Sub-pathway: pyruvate from D-glyceraldehyde 3-phosphate
Step 2 of 5: phosphoglycerate kinase (EC 2.7.2.3). Genes: pgk (TRM7615_02973, A0A2R8CAH9)
  (2R)-3-phosphoglycerate + ATP = (2R)-3-phospho-glyceroyl phosphate + ADP [RHEA:14801]
Step 3 of 5: phosphoglycerate mutase (2,3-diphosphoglycerate-dependent) (EC 5.4.2.11); phosphoglycerate mutase (2,3-diphosphoglycerate-independent) (EC 5.4.2.12). Genes: gpmI (TRM7615_00285, A0A2R8C356)
  (2R)-2-phosphoglycerate = (2R)-3-phosphoglycerate [RHEA:15901]
Step 4 of 5: phosphopyruvate hydratase (EC 4.2.1.11). Genes: eno (TRM7615_03175, A0A2R8CB24)
  (2R)-2-phosphoglycerate = phosphoenolpyruvate + H2O [RHEA:10164]
Step 5 of 5: pyruvate kinase (EC 2.7.1.40). Genes: ttuE (TRM7615_03471, A0A2R8CC35)
  pyruvate + ATP = phosphoenolpyruvate + ADP + H(+) [RHEA:18157]

Not placed at a step:
Other members. Genes: fda (TRM7615_02230, A0A2R8C8I1)
